Propanoyl-CoA degradation in Bradyrhizobium retamae

Class: Metabolic intermediate metabolism. Proteins placed by automatic annotation (unreviewed entries).

Sub-pathway: succinyl-CoA from propanoyl-CoA
Step 1 of 3: propionyl-CoA carboxylase (EC 6.4.1.3). Genes: CQ13_06200 (A0A0R3MP82)
  propanoyl-CoA + hydrogencarbonate + ATP = (S)-methylmalonyl-CoA + ADP + phosphate + H(+) [RHEA:23720]
